Organism: Oryza nivara
Source: PlantRegMap (part 2 of 7)
Method: promoter scan with the factor's binding motif, no further support

Genes with the motif in their promoter, continued:
ONIVA01G50440, ONIVA01G50450, ONIVA01G50460, ONIVA01G50540, ONIVA01G50550, ONIVA01G50560, ONIVA01G50590, ONIVA01G50610, ONIVA01G50670, ONIVA01G50680, ONIVA01G50720, ONIVA01G50730, ONIVA01G50850, ONIVA01G50860, ONIVA01G50870, ONIVA01G50880, ONIVA01G50900, ONIVA01G50910, ONIVA01G50930, ONIVA01G50940, ONIVA01G50950, ONIVA01G51000, ONIVA01G51010, ONIVA01G51020, ONIVA01G51090,
ONIVA01G51170, ONIVA01G51180, ONIVA01G51190, ONIVA01G51210, ONIVA01G51230, ONIVA01G51240, ONIVA01G51260, ONIVA01G51270, ONIVA01G51280, ONIVA01G51290, ONIVA01G51330, ONIVA01G51390, ONIVA01G51460, ONIVA01G51470, ONIVA01G51510, ONIVA01G51520, ONIVA01G51550, ONIVA01G51560, ONIVA01G51630, ONIVA01G51640, ONIVA01G51650, ONIVA01G51720, ONIVA01G51740, ONIVA01G51760, ONIVA01G51800,
ONIVA01G51830, ONIVA01G51840, ONIVA01G51850, ONIVA01G51920, ONIVA01G51930, ONIVA01G51960, ONIVA01G52010, ONIVA01G52020, ONIVA01G52040, ONIVA01G52050, ONIVA01G52060, ONIVA01G52110, ONIVA01G52140, ONIVA01G52160, ONIVA01G52180, ONIVA01G52190, ONIVA01G52200, ONIVA01G52210, ONIVA02G00010, ONIVA02G00030, ONIVA02G00040, ONIVA02G00050, ONIVA02G00100, ONIVA02G00130, ONIVA02G00180,
ONIVA02G00190, ONIVA02G00250, ONIVA02G00270, ONIVA02G00310, ONIVA02G00320, ONIVA02G00330, ONIVA02G00350, ONIVA02G00360, ONIVA02G00430, ONIVA02G00490, ONIVA02G00510, ONIVA02G00540, ONIVA02G00560, ONIVA02G00580, ONIVA02G00590, ONIVA02G00600, ONIVA02G00610, ONIVA02G00650, ONIVA02G00700, ONIVA02G00710, ONIVA02G00720, ONIVA02G00730, ONIVA02G00760, ONIVA02G00780, ONIVA02G00820,
ONIVA02G00830, ONIVA02G00840, ONIVA02G00850, ONIVA02G00900, ONIVA02G00940, ONIVA02G00970, ONIVA02G00980, ONIVA02G00990, ONIVA02G01010, ONIVA02G01020, ONIVA02G01030, ONIVA02G01050, ONIVA02G01060, ONIVA02G01070, ONIVA02G01080, ONIVA02G01100, ONIVA02G01140, ONIVA02G01150, ONIVA02G01190, ONIVA02G01200, ONIVA02G01260, ONIVA02G01300, ONIVA02G01350, ONIVA02G01380, ONIVA02G01390,
ONIVA02G01400, ONIVA02G01420, ONIVA02G01460, ONIVA02G01470, ONIVA02G01490, ONIVA02G01500, ONIVA02G01520, ONIVA02G01540, ONIVA02G01570, ONIVA02G01590, ONIVA02G01600, ONIVA02G01610, ONIVA02G01630, ONIVA02G01640, ONIVA02G01660, ONIVA02G01670, ONIVA02G01680, ONIVA02G01690, ONIVA02G01720, ONIVA02G01730, ONIVA02G01770, ONIVA02G01790, ONIVA02G01800, ONIVA02G01820, ONIVA02G01830,
ONIVA02G01860, ONIVA02G01920, ONIVA02G01930, ONIVA02G01940, ONIVA02G01980, ONIVA02G02010, ONIVA02G02040, ONIVA02G02070, ONIVA02G02080, ONIVA02G02090, ONIVA02G02100, ONIVA02G02120, ONIVA02G02140, ONIVA02G02150, ONIVA02G02180, ONIVA02G02190, ONIVA02G02230, ONIVA02G02260, ONIVA02G02270, ONIVA02G02280, ONIVA02G02290, ONIVA02G02300, ONIVA02G02310, ONIVA02G02320, ONIVA02G02350,
ONIVA02G02360, ONIVA02G02410, ONIVA02G02420, ONIVA02G02430, ONIVA02G02460, ONIVA02G02470, ONIVA02G02480, ONIVA02G02490, ONIVA02G02510, ONIVA02G02520, ONIVA02G02540, ONIVA02G02580, ONIVA02G02620, ONIVA02G02640, ONIVA02G02660, ONIVA02G02670, ONIVA02G02710, ONIVA02G02720, ONIVA02G02740, ONIVA02G02750, ONIVA02G02840, ONIVA02G02850, ONIVA02G02880, ONIVA02G02890, ONIVA02G02900,
ONIVA02G02950, ONIVA02G02960, ONIVA02G02970, ONIVA02G02980, ONIVA02G03030, ONIVA02G03110, ONIVA02G03140, ONIVA02G03150, ONIVA02G03180, ONIVA02G03190, ONIVA02G03200, ONIVA02G03210, ONIVA02G03220, ONIVA02G03240, ONIVA02G03270, ONIVA02G03280, ONIVA02G03290, ONIVA02G03300, ONIVA02G03310, ONIVA02G03320, ONIVA02G03420, ONIVA02G03430, ONIVA02G03450, ONIVA02G03530, ONIVA02G03580,
ONIVA02G03630, ONIVA02G03650, ONIVA02G03660, ONIVA02G03720, ONIVA02G03750, ONIVA02G03790, ONIVA02G03860, ONIVA02G03870, ONIVA02G03900, ONIVA02G03920, ONIVA02G03940, ONIVA02G03950, ONIVA02G04060, ONIVA02G04070, ONIVA02G04120, ONIVA02G04170, ONIVA02G04210, ONIVA02G04390, ONIVA02G04410, ONIVA02G04420, ONIVA02G04460, ONIVA02G04500, ONIVA02G04530, ONIVA02G04560, ONIVA02G04570,
ONIVA02G04590, ONIVA02G04600, ONIVA02G04660, ONIVA02G04680, ONIVA02G04710, ONIVA02G04740, ONIVA02G04830, ONIVA02G04840, ONIVA02G04850, ONIVA02G04930, ONIVA02G04940, ONIVA02G04950, ONIVA02G04960, ONIVA02G04970, ONIVA02G04990, ONIVA02G05020, ONIVA02G05040, ONIVA02G05060, ONIVA02G05070, ONIVA02G05110, ONIVA02G05120, ONIVA02G05130, ONIVA02G05160, ONIVA02G05170, ONIVA02G05200,
ONIVA02G05210, ONIVA02G05230, ONIVA02G05240, ONIVA02G05250, ONIVA02G05260, ONIVA02G05290, ONIVA02G05300, ONIVA02G05350, ONIVA02G05390, ONIVA02G05400, ONIVA02G05420, ONIVA02G05500, ONIVA02G05510, ONIVA02G05590, ONIVA02G05610, ONIVA02G05640, ONIVA02G05660, ONIVA02G05680, ONIVA02G05700, ONIVA02G05750, ONIVA02G05770, ONIVA02G05790, ONIVA02G05830, ONIVA02G05870, ONIVA02G05880,
ONIVA02G05890, ONIVA02G05900, ONIVA02G05930, ONIVA02G05950, ONIVA02G05970, ONIVA02G06000, ONIVA02G06080, ONIVA02G06110, ONIVA02G06120, ONIVA02G06130, ONIVA02G06140, ONIVA02G06150, ONIVA02G06170, ONIVA02G06190, ONIVA02G06210, ONIVA02G06260, ONIVA02G06310, ONIVA02G06340, ONIVA02G06350, ONIVA02G06370, ONIVA02G06400, ONIVA02G06450, ONIVA02G06490, ONIVA02G06500, ONIVA02G06510,
ONIVA02G06520, ONIVA02G06530, ONIVA02G06560, ONIVA02G06590, ONIVA02G06600, ONIVA02G06660, ONIVA02G06670, ONIVA02G06700, ONIVA02G06750, ONIVA02G06810, ONIVA02G06820, ONIVA02G06840, ONIVA02G06850, ONIVA02G06860, ONIVA02G06910, ONIVA02G06920, ONIVA02G06930, ONIVA02G06940, ONIVA02G06980, ONIVA02G07000, ONIVA02G07010, ONIVA02G07030, ONIVA02G07060, ONIVA02G07080, ONIVA02G07110,
ONIVA02G07130, ONIVA02G07160, ONIVA02G07210, ONIVA02G07220, ONIVA02G07230, ONIVA02G07250, ONIVA02G07260, ONIVA02G07300, ONIVA02G07310, ONIVA02G07330, ONIVA02G07360, ONIVA02G07390, ONIVA02G07430, ONIVA02G07440, ONIVA02G07460, ONIVA02G07490, ONIVA02G07500, ONIVA02G07520, ONIVA02G07530, ONIVA02G07570, ONIVA02G07630, ONIVA02G07770, ONIVA02G07780, ONIVA02G07790, ONIVA02G07840,
ONIVA02G07850, ONIVA02G07860, ONIVA02G07950, ONIVA02G07960, ONIVA02G07970, ONIVA02G07980, ONIVA02G07990, ONIVA02G08000, ONIVA02G08020, ONIVA02G08050, ONIVA02G08060, ONIVA02G08070, ONIVA02G08090, ONIVA02G08100, ONIVA02G08110, ONIVA02G08160, ONIVA02G08170, ONIVA02G08210, ONIVA02G08220, ONIVA02G08240, ONIVA02G08250, ONIVA02G08270, ONIVA02G08300, ONIVA02G08310, ONIVA02G08330,
ONIVA02G08340, ONIVA02G08350, ONIVA02G08360, ONIVA02G08370, ONIVA02G08480, ONIVA02G08510, ONIVA02G08520, ONIVA02G08590, ONIVA02G08600, ONIVA02G08610, ONIVA02G08620, ONIVA02G08630, ONIVA02G08660, ONIVA02G08670, ONIVA02G08690, ONIVA02G08710, ONIVA02G08740, ONIVA02G08760, ONIVA02G08770, ONIVA02G08780, ONIVA02G08810, ONIVA02G08830, ONIVA02G08840, ONIVA02G08880, ONIVA02G08960,
ONIVA02G08980, ONIVA02G08990, ONIVA02G09030, ONIVA02G09040, ONIVA02G09060, ONIVA02G09070, ONIVA02G09130, ONIVA02G09140, ONIVA02G09150, ONIVA02G09170, ONIVA02G09180, ONIVA02G09190, ONIVA02G09220, ONIVA02G09230, ONIVA02G09260, ONIVA02G09270, ONIVA02G09330, ONIVA02G09340, ONIVA02G09350, ONIVA02G09360, ONIVA02G09370, ONIVA02G09380, ONIVA02G09470, ONIVA02G09480, ONIVA02G09510,
ONIVA02G09550, ONIVA02G09560, ONIVA02G09590, ONIVA02G09610, ONIVA02G09620, ONIVA02G09640, ONIVA02G09660, ONIVA02G09670, ONIVA02G09680, ONIVA02G09690, ONIVA02G09750, ONIVA02G09780, ONIVA02G09800, ONIVA02G09820, ONIVA02G09830, ONIVA02G09850, ONIVA02G09870, ONIVA02G09880, ONIVA02G09890, ONIVA02G09900, ONIVA02G09920, ONIVA02G09950, ONIVA02G09990, ONIVA02G10040, ONIVA02G10060,
ONIVA02G10070, ONIVA02G10080, ONIVA02G10090, ONIVA02G10100, ONIVA02G10120, ONIVA02G10130, ONIVA02G10170, ONIVA02G10200, ONIVA02G10210, ONIVA02G10220, ONIVA02G10230, ONIVA02G10290, ONIVA02G10330, ONIVA02G10340, ONIVA02G10380, ONIVA02G10440, ONIVA02G10470, ONIVA02G10490, ONIVA02G10510, ONIVA02G10550, ONIVA02G10570, ONIVA02G10600, ONIVA02G10670, ONIVA02G10690, ONIVA02G10770,
ONIVA02G10810, ONIVA02G10830, ONIVA02G10870, ONIVA02G10900, ONIVA02G10910, ONIVA02G10940, ONIVA02G10950, ONIVA02G10960, ONIVA02G11000, ONIVA02G11010, ONIVA02G11040, ONIVA02G11050, ONIVA02G11090, ONIVA02G11120, ONIVA02G11160, ONIVA02G11190, ONIVA02G11260, ONIVA02G11340, ONIVA02G11360, ONIVA02G11390, ONIVA02G11430, ONIVA02G11440, ONIVA02G11460, ONIVA02G11490, ONIVA02G11510,
ONIVA02G11520, ONIVA02G11540, ONIVA02G11590, ONIVA02G11600, ONIVA02G11620, ONIVA02G11630, ONIVA02G11660, ONIVA02G11670, ONIVA02G11680, ONIVA02G11690, ONIVA02G11720, ONIVA02G11730, ONIVA02G11780, ONIVA02G11790, ONIVA02G11800, ONIVA02G11810, ONIVA02G11850, ONIVA02G11880, ONIVA02G11890, ONIVA02G11900, ONIVA02G11920, ONIVA02G11940, ONIVA02G11950, ONIVA02G11960, ONIVA02G11970,
ONIVA02G11980, ONIVA02G11990, ONIVA02G12000, ONIVA02G12020, ONIVA02G12030, ONIVA02G12040, ONIVA02G12150, ONIVA02G12160, ONIVA02G12170, ONIVA02G12240, ONIVA02G12260, ONIVA02G12300, ONIVA02G12310, ONIVA02G12330, ONIVA02G12350, ONIVA02G12450, ONIVA02G12460, ONIVA02G12480, ONIVA02G12530, ONIVA02G12540, ONIVA02G12590, ONIVA02G12620, ONIVA02G12790, ONIVA02G12810, ONIVA02G12830,
ONIVA02G12840, ONIVA02G12860, ONIVA02G12870, ONIVA02G12880, ONIVA02G12920, ONIVA02G12940, ONIVA02G13060, ONIVA02G13080, ONIVA02G13090, ONIVA02G13110, ONIVA02G13140, ONIVA02G13190, ONIVA02G13210, ONIVA02G13230, ONIVA02G13240, ONIVA02G13270, ONIVA02G13280, ONIVA02G13320, ONIVA02G13340, ONIVA02G13360, ONIVA02G13380, ONIVA02G13390, ONIVA02G13410, ONIVA02G13440, ONIVA02G13490,
ONIVA02G13530, ONIVA02G13610, ONIVA02G13620, ONIVA02G13630, ONIVA02G13670, ONIVA02G13690, ONIVA02G13700, ONIVA02G13720, ONIVA02G13740, ONIVA02G13750, ONIVA02G13770, ONIVA02G13780, ONIVA02G13790, ONIVA02G13810, ONIVA02G13850, ONIVA02G13920, ONIVA02G13930, ONIVA02G13970, ONIVA02G13980, ONIVA02G14010, ONIVA02G14030, ONIVA02G14040, ONIVA02G14120, ONIVA02G14130, ONIVA02G14150,
ONIVA02G14160, ONIVA02G14170, ONIVA02G14200, ONIVA02G14210, ONIVA02G14260, ONIVA02G14290, ONIVA02G14360, ONIVA02G14380, ONIVA02G14390, ONIVA02G14400, ONIVA02G14450, ONIVA02G14480, ONIVA02G14500, ONIVA02G14510, ONIVA02G14530, ONIVA02G14540, ONIVA02G14550, ONIVA02G14560, ONIVA02G14590, ONIVA02G14600, ONIVA02G14620, ONIVA02G14660, ONIVA02G14670, ONIVA02G14720, ONIVA02G14770,
ONIVA02G14840, ONIVA02G14880, ONIVA02G14890, ONIVA02G15070, ONIVA02G15080, ONIVA02G15120, ONIVA02G15130, ONIVA02G15140, ONIVA02G15150, ONIVA02G15190, ONIVA02G15200, ONIVA02G15210, ONIVA02G15280, ONIVA02G15290, ONIVA02G15310, ONIVA02G15340, ONIVA02G15350, ONIVA02G15420, ONIVA02G15460, ONIVA02G15480, ONIVA02G15500, ONIVA02G15510, ONIVA02G15540, ONIVA02G15550, ONIVA02G15590,
ONIVA02G15730, ONIVA02G15840, ONIVA02G15880, ONIVA02G15900, ONIVA02G15920, ONIVA02G15930, ONIVA02G15940, ONIVA02G15950, ONIVA02G16040, ONIVA02G16090, ONIVA02G16160, ONIVA02G16220, ONIVA02G16250, ONIVA02G16260, ONIVA02G16400, ONIVA02G16410, ONIVA02G16420, ONIVA02G16430, ONIVA02G16460, ONIVA02G16470, ONIVA02G16480, ONIVA02G16570, ONIVA02G16590, ONIVA02G16610, ONIVA02G16620,
ONIVA02G16670, ONIVA02G16720, ONIVA02G16760, ONIVA02G16770, ONIVA02G16800, ONIVA02G16820, ONIVA02G16840, ONIVA02G16850, ONIVA02G16890, ONIVA02G16910, ONIVA02G16930, ONIVA02G16960, ONIVA02G16990, ONIVA02G17010, ONIVA02G17020, ONIVA02G17040, ONIVA02G17060, ONIVA02G17070, ONIVA02G17080, ONIVA02G17170, ONIVA02G17260, ONIVA02G17290, ONIVA02G17310, ONIVA02G17330, ONIVA02G17370,
ONIVA02G17380, ONIVA02G17400, ONIVA02G17440, ONIVA02G17460, ONIVA02G17490, ONIVA02G17520, ONIVA02G17530, ONIVA02G17570, ONIVA02G17660, ONIVA02G17670, ONIVA02G17700, ONIVA02G17710, ONIVA02G17720, ONIVA02G17740, ONIVA02G17750, ONIVA02G17760, ONIVA02G17780, ONIVA02G17810, ONIVA02G17820, ONIVA02G17860, ONIVA02G17870, ONIVA02G17940, ONIVA02G17970, ONIVA02G17980, ONIVA02G17990,
ONIVA02G18000, ONIVA02G18050, ONIVA02G18070, ONIVA02G18160, ONIVA02G18300, ONIVA02G18340, ONIVA02G18350, ONIVA02G18430, ONIVA02G18440, ONIVA02G18450, ONIVA02G18490, ONIVA02G18520, ONIVA02G18530, ONIVA02G18600, ONIVA02G18620, ONIVA02G18640, ONIVA02G18650, ONIVA02G18690, ONIVA02G18740, ONIVA02G18760, ONIVA02G18770, ONIVA02G18820, ONIVA02G18850, ONIVA02G18870, ONIVA02G18940,
ONIVA02G18960, ONIVA02G19020, ONIVA02G19030, ONIVA02G19060, ONIVA02G19070, ONIVA02G19080, ONIVA02G19100, ONIVA02G19210, ONIVA02G19220, ONIVA02G19230, ONIVA02G19250, ONIVA02G19320, ONIVA02G19330, ONIVA02G19400, ONIVA02G19420, ONIVA02G19440, ONIVA02G19460, ONIVA02G19470, ONIVA02G19480, ONIVA02G19500, ONIVA02G19540, ONIVA02G19580, ONIVA02G19600, ONIVA02G19610, ONIVA02G19660,
ONIVA02G19670, ONIVA02G19700, ONIVA02G19730, ONIVA02G19770, ONIVA02G19790, ONIVA02G19850, ONIVA02G19910, ONIVA02G19920, ONIVA02G19930, ONIVA02G19950, ONIVA02G19970, ONIVA02G19980, ONIVA02G20020, ONIVA02G20090, ONIVA02G20140, ONIVA02G20160, ONIVA02G20180, ONIVA02G20210, ONIVA02G20220, ONIVA02G20280, ONIVA02G20340, ONIVA02G20350, ONIVA02G20370, ONIVA02G20380, ONIVA02G20390,
ONIVA02G20410, ONIVA02G20420, ONIVA02G20440, ONIVA02G20460, ONIVA02G20470, ONIVA02G20480, ONIVA02G20490, ONIVA02G20500, ONIVA02G20510, ONIVA02G20540, ONIVA02G20560, ONIVA02G20580, ONIVA02G20590, ONIVA02G20630, ONIVA02G20640, ONIVA02G20670, ONIVA02G20680, ONIVA02G20710, ONIVA02G20720, ONIVA02G20800, ONIVA02G20810, ONIVA02G20820, ONIVA02G20830, ONIVA02G20840, ONIVA02G20850,
ONIVA02G20870, ONIVA02G20890, ONIVA02G20900, ONIVA02G20910, ONIVA02G20930, ONIVA02G20960, ONIVA02G20990, ONIVA02G21000, ONIVA02G21010, ONIVA02G21020, ONIVA02G21100, ONIVA02G21110, ONIVA02G21120, ONIVA02G21140, ONIVA02G21180, ONIVA02G21250, ONIVA02G21280, ONIVA02G21310, ONIVA02G21350, ONIVA02G21380, ONIVA02G21400, ONIVA02G21420, ONIVA02G21430, ONIVA02G21440, ONIVA02G21450,
ONIVA02G21460, ONIVA02G21530, ONIVA02G21540, ONIVA02G21550, ONIVA02G21560, ONIVA02G21580, ONIVA02G21630, ONIVA02G21640, ONIVA02G21660, ONIVA02G21700, ONIVA02G21750, ONIVA02G21760, ONIVA02G21770, ONIVA02G21830, ONIVA02G21860, ONIVA02G21870, ONIVA02G21950, ONIVA02G21960, ONIVA02G21970, ONIVA02G22010, ONIVA02G22020, ONIVA02G22030, ONIVA02G22050, ONIVA02G22100, ONIVA02G22110,
ONIVA02G22170, ONIVA02G22180, ONIVA02G22220, ONIVA02G22250, ONIVA02G22270, ONIVA02G22280, ONIVA02G22290, ONIVA02G22330, ONIVA02G22370, ONIVA02G22410, ONIVA02G22430, ONIVA02G22440, ONIVA02G22450, ONIVA02G22480, ONIVA02G22490, ONIVA02G22520, ONIVA02G22550, ONIVA02G22570, ONIVA02G22610, ONIVA02G22630, ONIVA02G22640, ONIVA02G22650, ONIVA02G22670, ONIVA02G22690, ONIVA02G22730,
ONIVA02G22740, ONIVA02G22750, ONIVA02G22770, ONIVA02G22780, ONIVA02G22790, ONIVA02G22800, ONIVA02G22850, ONIVA02G22860, ONIVA02G22870, ONIVA02G22900, ONIVA02G22910, ONIVA02G22930, ONIVA02G22960, ONIVA02G22980, ONIVA02G23000, ONIVA02G23020, ONIVA02G23030, ONIVA02G23050, ONIVA02G23080, ONIVA02G23110, ONIVA02G23190, ONIVA02G23220, ONIVA02G23270, ONIVA02G23290, ONIVA02G23300,
ONIVA02G23330, ONIVA02G23440, ONIVA02G23450, ONIVA02G23480, ONIVA02G23490, ONIVA02G23520, ONIVA02G23560, ONIVA02G23590, ONIVA02G23610, ONIVA02G23650, ONIVA02G23670, ONIVA02G23700, ONIVA02G23710, ONIVA02G23750, ONIVA02G23760, ONIVA02G23770, ONIVA02G23790, ONIVA02G23810, ONIVA02G23920, ONIVA02G23950, ONIVA02G23960, ONIVA02G23980, ONIVA02G24000, ONIVA02G24020, ONIVA02G24030,
ONIVA02G24050, ONIVA02G24060, ONIVA02G24130, ONIVA02G24150, ONIVA02G24180, ONIVA02G24190, ONIVA02G24200, ONIVA02G24220, ONIVA02G24250, ONIVA02G24270, ONIVA02G24280, ONIVA02G24320, ONIVA02G24330, ONIVA02G24340, ONIVA02G24370, ONIVA02G24430, ONIVA02G24440, ONIVA02G24480, ONIVA02G24550, ONIVA02G24560, ONIVA02G24670, ONIVA02G24680, ONIVA02G24770, ONIVA02G24780, ONIVA02G24790,
ONIVA02G24830, ONIVA02G24920, ONIVA02G24930, ONIVA02G24970, ONIVA02G25060, ONIVA02G25070, ONIVA02G25140, ONIVA02G25170, ONIVA02G25200, ONIVA02G25220, ONIVA02G25260, ONIVA02G25300, ONIVA02G25310, ONIVA02G25320, ONIVA02G25330, ONIVA02G25340, ONIVA02G25350, ONIVA02G25360, ONIVA02G25370, ONIVA02G25420, ONIVA02G25440, ONIVA02G25450, ONIVA02G25470, ONIVA02G25490, ONIVA02G25530,
ONIVA02G25540, ONIVA02G25560, ONIVA02G25620, ONIVA02G25650, ONIVA02G25670, ONIVA02G25690, ONIVA02G25700, ONIVA02G25720, ONIVA02G25730, ONIVA02G25800, ONIVA02G25840, ONIVA02G25890, ONIVA02G25900, ONIVA02G25910, ONIVA02G25940, ONIVA02G25980, ONIVA02G26020, ONIVA02G26050, ONIVA02G26070, ONIVA02G26100, ONIVA02G26110, ONIVA02G26140, ONIVA02G26150, ONIVA02G26180, ONIVA02G26190,
ONIVA02G26260, ONIVA02G26270, ONIVA02G26290, ONIVA02G26310, ONIVA02G26330, ONIVA02G26340, ONIVA02G26370, ONIVA02G26400, ONIVA02G26430, ONIVA02G26470, ONIVA02G26490, ONIVA02G26560, ONIVA02G26570, ONIVA02G26600, ONIVA02G26620, ONIVA02G26630, ONIVA02G26650, ONIVA02G26670, ONIVA02G26690, ONIVA02G26720, ONIVA02G26770, ONIVA02G26780, ONIVA02G26790, ONIVA02G26820, ONIVA02G26870,
ONIVA02G26910, ONIVA02G26950, ONIVA02G26960, ONIVA02G26990, ONIVA02G27010, ONIVA02G27020, ONIVA02G27040, ONIVA02G27080, ONIVA02G27170, ONIVA02G27180, ONIVA02G27210, ONIVA02G27370, ONIVA02G27400, ONIVA02G27450, ONIVA02G27470, ONIVA02G27490, ONIVA02G27510, ONIVA02G27550, ONIVA02G27650, ONIVA02G27730, ONIVA02G27760, ONIVA02G27780, ONIVA02G27800, ONIVA02G27820, ONIVA02G27830,
ONIVA02G27850, ONIVA02G27900, ONIVA02G27920, ONIVA02G27930, ONIVA02G28000, ONIVA02G28070, ONIVA02G28130, ONIVA02G28140, ONIVA02G28160, ONIVA02G28170, ONIVA02G28180, ONIVA02G28200, ONIVA02G28230, ONIVA02G28290, ONIVA02G28360, ONIVA02G28370, ONIVA02G28380, ONIVA02G28440, ONIVA02G28460, ONIVA02G28480, ONIVA02G28500, ONIVA02G28540, ONIVA02G28560, ONIVA02G28570, ONIVA02G28580,
ONIVA02G28590, ONIVA02G28620, ONIVA02G28660, ONIVA02G28670, ONIVA02G28680, ONIVA02G28800, ONIVA02G28840, ONIVA02G28850, ONIVA02G28870, ONIVA02G28920, ONIVA02G29030, ONIVA02G29050, ONIVA02G29070, ONIVA02G29080, ONIVA02G29100, ONIVA02G29140, ONIVA02G29170, ONIVA02G29210, ONIVA02G29280, ONIVA02G29320, ONIVA02G29330, ONIVA02G29400, ONIVA02G29410, ONIVA02G29450, ONIVA02G29460,
ONIVA02G29500, ONIVA02G29530, ONIVA02G29560, ONIVA02G29610, ONIVA02G29640, ONIVA02G29650, ONIVA02G29670, ONIVA02G29760, ONIVA02G29770, ONIVA02G29790, ONIVA02G29810, ONIVA02G29820, ONIVA02G29850, ONIVA02G29890, ONIVA02G29900, ONIVA02G29920, ONIVA02G29940, ONIVA02G29960, ONIVA02G29990, ONIVA02G30000, ONIVA02G30040, ONIVA02G30140, ONIVA02G30210, ONIVA02G30240, ONIVA02G30270,
ONIVA02G30300, ONIVA02G30320, ONIVA02G30370, ONIVA02G30490, ONIVA02G30510, ONIVA02G30530, ONIVA02G30580, ONIVA02G30650, ONIVA02G30660, ONIVA02G30670, ONIVA02G30680, ONIVA02G30750, ONIVA02G30780, ONIVA02G30790, ONIVA02G30840, ONIVA02G30860, ONIVA02G30870, ONIVA02G30890, ONIVA02G30930, ONIVA02G30990, ONIVA02G31020, ONIVA02G31030, ONIVA02G31050, ONIVA02G31070, ONIVA02G31090,
ONIVA02G31110, ONIVA02G31120, ONIVA02G31180, ONIVA02G31190, ONIVA02G31210, ONIVA02G31230, ONIVA02G31250, ONIVA02G31260, ONIVA02G31270, ONIVA02G31280, ONIVA02G31300, ONIVA02G31330, ONIVA02G31340, ONIVA02G31380, ONIVA02G31390, ONIVA02G31410, ONIVA02G31460, ONIVA02G31470, ONIVA02G31490, ONIVA02G31510, ONIVA02G31520, ONIVA02G31560, ONIVA02G31590, ONIVA02G31600, ONIVA02G31660,
ONIVA02G31670, ONIVA02G31680, ONIVA02G31690, ONIVA02G31780, ONIVA02G31790, ONIVA02G31840, ONIVA02G31850, ONIVA02G31860, ONIVA02G31910, ONIVA02G31920, ONIVA02G32030, ONIVA02G32050, ONIVA02G32060, ONIVA02G32080, ONIVA02G32100, ONIVA02G32130, ONIVA02G32220, ONIVA02G32260, ONIVA02G32280, ONIVA02G32320, ONIVA02G32330, ONIVA02G32340, ONIVA02G32370, ONIVA02G32410, ONIVA02G32430,
ONIVA02G32460, ONIVA02G32470, ONIVA02G32500, ONIVA02G32510, ONIVA02G32640, ONIVA02G32650, ONIVA02G32670, ONIVA02G32680, ONIVA02G32690, ONIVA02G32720, ONIVA02G32730, ONIVA02G32860, ONIVA02G32890, ONIVA02G32900, ONIVA02G32930, ONIVA02G32980, ONIVA02G33050, ONIVA02G33080, ONIVA02G33090, ONIVA02G33100, ONIVA02G33130, ONIVA02G33140, ONIVA02G33220, ONIVA02G33300, ONIVA02G33320,
ONIVA02G33420, ONIVA02G33480, ONIVA02G33500, ONIVA02G33510, ONIVA02G33530, ONIVA02G33550, ONIVA02G33580, ONIVA02G33600, ONIVA02G33610, ONIVA02G33620, ONIVA02G33640, ONIVA02G33660, ONIVA02G33670, ONIVA02G33690, ONIVA02G33700, ONIVA02G33710, ONIVA02G33740, ONIVA02G33750, ONIVA02G33760, ONIVA02G33790, ONIVA02G33800, ONIVA02G33810, ONIVA02G33870, ONIVA02G33880, ONIVA02G33890,
ONIVA02G33950, ONIVA02G33980, ONIVA02G34010, ONIVA02G34030, ONIVA02G34050, ONIVA02G34090, ONIVA02G34100, ONIVA02G34170, ONIVA02G34190, ONIVA02G34220, ONIVA02G34230, ONIVA02G34270, ONIVA02G34280, ONIVA02G34310, ONIVA02G34330, ONIVA02G34340, ONIVA02G34350, ONIVA02G34410, ONIVA02G34430, ONIVA02G34440, ONIVA02G34460, ONIVA02G34500, ONIVA02G34560, ONIVA02G34600, ONIVA02G34630,
ONIVA02G34650, ONIVA02G34660, ONIVA02G34740, ONIVA02G34750, ONIVA02G34770, ONIVA02G34780, ONIVA02G34850, ONIVA02G34900, ONIVA02G34910, ONIVA02G34920, ONIVA02G34930, ONIVA02G34960, ONIVA02G34980, ONIVA02G35070, ONIVA02G35080, ONIVA02G35090, ONIVA02G35120, ONIVA02G35160, ONIVA02G35230, ONIVA02G35250, ONIVA02G35270, ONIVA02G35340, ONIVA02G35490, ONIVA02G35500, ONIVA02G35520,
ONIVA02G35530, ONIVA02G35550, ONIVA02G35570, ONIVA02G35580, ONIVA02G35590, ONIVA02G35660, ONIVA02G35770, ONIVA02G35780, ONIVA02G35800, ONIVA02G35830, ONIVA02G35890, ONIVA02G35900, ONIVA02G35920, ONIVA02G35950, ONIVA02G35980, ONIVA02G36010, ONIVA02G36020, ONIVA02G36100, ONIVA02G36120, ONIVA02G36140, ONIVA02G36150, ONIVA02G36170, ONIVA02G36210, ONIVA02G36270, ONIVA02G36340,
ONIVA02G36370, ONIVA02G36390, ONIVA02G36420, ONIVA02G36430, ONIVA02G36470, ONIVA02G36490, ONIVA02G36500, ONIVA02G36580, ONIVA02G36640, ONIVA02G36650, ONIVA02G36660, ONIVA02G36770, ONIVA02G36780, ONIVA02G36790, ONIVA02G36900, ONIVA02G36910, ONIVA02G36930, ONIVA02G36940, ONIVA02G36960, ONIVA02G36970, ONIVA02G37010, ONIVA02G37030, ONIVA02G37040, ONIVA02G37050, ONIVA02G37070,
ONIVA02G37100, ONIVA02G37110, ONIVA02G37150, ONIVA02G37160, ONIVA02G37190, ONIVA02G37230, ONIVA02G37250, ONIVA02G37270, ONIVA02G37290, ONIVA02G37300, ONIVA02G37320, ONIVA02G37360, ONIVA02G37370, ONIVA02G37440, ONIVA02G37450, ONIVA02G37460, ONIVA02G37470, ONIVA02G37510, ONIVA02G37530, ONIVA02G37570, ONIVA02G37620, ONIVA02G37630, ONIVA02G37640, ONIVA02G37650, ONIVA02G37720,
ONIVA02G37740, ONIVA02G37750, ONIVA02G37770, ONIVA02G37810, ONIVA02G37820, ONIVA02G37890, ONIVA02G37900, ONIVA02G37930, ONIVA02G37950, ONIVA02G37960, ONIVA02G37970, ONIVA02G37980, ONIVA02G37990, ONIVA02G38000, ONIVA02G38010, ONIVA02G38020, ONIVA02G38050, ONIVA02G38060, ONIVA02G38070, ONIVA02G38080, ONIVA02G38110, ONIVA02G38120, ONIVA02G38140, ONIVA02G38170, ONIVA02G38210,
ONIVA02G38230, ONIVA02G38270, ONIVA02G38310, ONIVA02G38320, ONIVA02G38330, ONIVA02G38350, ONIVA02G38370, ONIVA02G38380, ONIVA02G38400, ONIVA02G38410, ONIVA02G38440, ONIVA02G38450, ONIVA02G38470, ONIVA02G38540, ONIVA02G38550, ONIVA02G38600, ONIVA02G38620, ONIVA02G38630, ONIVA02G38650, ONIVA02G38690, ONIVA02G38700, ONIVA02G38730, ONIVA02G38750, ONIVA02G38770, ONIVA02G38780,
ONIVA02G38790, ONIVA02G38820, ONIVA02G38900, ONIVA02G38930, ONIVA02G38940, ONIVA02G38970, ONIVA02G38980, ONIVA02G38990, ONIVA02G39000, ONIVA02G39020, ONIVA02G39040, ONIVA02G39180, ONIVA02G39190, ONIVA02G39200, ONIVA02G39250, ONIVA02G39290, ONIVA02G39300, ONIVA02G39330, ONIVA02G39410, ONIVA02G39420, ONIVA02G39430, ONIVA02G39510, ONIVA02G39530, ONIVA02G39570, ONIVA02G39590,
ONIVA02G39690, ONIVA02G39700, ONIVA02G39710, ONIVA02G39740, ONIVA02G39760, ONIVA02G39780, ONIVA02G39810, ONIVA02G39820, ONIVA02G39830, ONIVA02G39840, ONIVA02G39850, ONIVA02G39870, ONIVA02G39900, ONIVA02G39910, ONIVA02G39930, ONIVA02G39940, ONIVA02G40010, ONIVA02G40030, ONIVA02G40040, ONIVA02G40080, ONIVA02G40100, ONIVA02G40160, ONIVA02G40170, ONIVA02G40200, ONIVA02G40210,
ONIVA02G40270, ONIVA02G40280, ONIVA02G40300, ONIVA02G40340, ONIVA02G40350, ONIVA02G40370, ONIVA02G40380, ONIVA02G40440, ONIVA02G40450, ONIVA02G40480, ONIVA02G40530, ONIVA02G40540, ONIVA02G40620, ONIVA02G40630, ONIVA02G40670, ONIVA02G40690, ONIVA02G40730, ONIVA02G40750, ONIVA02G40790, ONIVA02G40800, ONIVA02G40820, ONIVA02G40830, ONIVA02G40870, ONIVA02G40880, ONIVA02G40930,
ONIVA02G40970, ONIVA02G40990, ONIVA02G41000, ONIVA02G41010, ONIVA02G41030, ONIVA02G41050, ONIVA02G41070, ONIVA02G41080, ONIVA02G41090, ONIVA02G41100, ONIVA02G41120, ONIVA02G41210, ONIVA02G41230, ONIVA02G41250, ONIVA02G41260, ONIVA02G41270, ONIVA02G41280, ONIVA02G41290, ONIVA02G41330, ONIVA02G41340, ONIVA02G41350, ONIVA02G41360, ONIVA03G00010, ONIVA03G00050, ONIVA03G00100,
ONIVA03G00140, ONIVA03G00230, ONIVA03G00240, ONIVA03G00270, ONIVA03G00290, ONIVA03G00360, ONIVA03G00380, ONIVA03G00390, ONIVA03G00400, ONIVA03G00440, ONIVA03G00470, ONIVA03G00500, ONIVA03G00520, ONIVA03G00530, ONIVA03G00570, ONIVA03G00600, ONIVA03G00640, ONIVA03G00670, ONIVA03G00680, ONIVA03G00700, ONIVA03G00740, ONIVA03G00770, ONIVA03G00810, ONIVA03G00830, ONIVA03G00850,
ONIVA03G00940, ONIVA03G00950, ONIVA03G00970, ONIVA03G01020, ONIVA03G01100, ONIVA03G01140, ONIVA03G01150, ONIVA03G01170, ONIVA03G01210, ONIVA03G01220, ONIVA03G01240, ONIVA03G01260, ONIVA03G01270, ONIVA03G01300, ONIVA03G01310, ONIVA03G01340, ONIVA03G01460, ONIVA03G01530, ONIVA03G01560, ONIVA03G01620, ONIVA03G01640, ONIVA03G01690, ONIVA03G01710, ONIVA03G01750, ONIVA03G01770,
ONIVA03G01780, ONIVA03G01860, ONIVA03G01870, ONIVA03G01920, ONIVA03G01930, ONIVA03G01940, ONIVA03G01950, ONIVA03G01970, ONIVA03G01980, ONIVA03G01990, ONIVA03G02060, ONIVA03G02090, ONIVA03G02100, ONIVA03G02130, ONIVA03G02140, ONIVA03G02170, ONIVA03G02200, ONIVA03G02270, ONIVA03G02310, ONIVA03G02390, ONIVA03G02400, ONIVA03G02420, ONIVA03G02430, ONIVA03G02440, ONIVA03G02450,
ONIVA03G02460, ONIVA03G02470, ONIVA03G02500, ONIVA03G02520, ONIVA03G02600, ONIVA03G02610, ONIVA03G02630, ONIVA03G02670, ONIVA03G02700, ONIVA03G02720, ONIVA03G02810, ONIVA03G02860, ONIVA03G02940, ONIVA03G02960, ONIVA03G03030, ONIVA03G03070, ONIVA03G03110, ONIVA03G03170, ONIVA03G03180, ONIVA03G03200, ONIVA03G03210, ONIVA03G03220, ONIVA03G03290, ONIVA03G03340, ONIVA03G03440,
ONIVA03G03500, ONIVA03G03520, ONIVA03G03530, ONIVA03G03550, ONIVA03G03560, ONIVA03G03580, ONIVA03G03620, ONIVA03G03650, ONIVA03G03680, ONIVA03G03730, ONIVA03G03740, ONIVA03G03750, ONIVA03G03790, ONIVA03G03800, ONIVA03G03850, ONIVA03G03900, ONIVA03G03920, ONIVA03G03930, ONIVA03G03940, ONIVA03G04020, ONIVA03G04040, ONIVA03G04050, ONIVA03G04060, ONIVA03G04070, ONIVA03G04100,
ONIVA03G04120, ONIVA03G04130, ONIVA03G04160, ONIVA03G04180, ONIVA03G04190, ONIVA03G04200, ONIVA03G04210, ONIVA03G04340, ONIVA03G04350, ONIVA03G04380, ONIVA03G04390, ONIVA03G04460, ONIVA03G04520, ONIVA03G04610, ONIVA03G04630, ONIVA03G04640, ONIVA03G04650, ONIVA03G04680, ONIVA03G04690, ONIVA03G04710, ONIVA03G04720, ONIVA03G04730, ONIVA03G04740, ONIVA03G04750, ONIVA03G04770,
ONIVA03G04780, ONIVA03G04850, ONIVA03G04890, ONIVA03G04930, ONIVA03G04940, ONIVA03G04960, ONIVA03G04980, ONIVA03G05000, ONIVA03G05010, ONIVA03G05030, ONIVA03G05050, ONIVA03G05100, ONIVA03G05110, ONIVA03G05140, ONIVA03G05170, ONIVA03G05240, ONIVA03G05260, ONIVA03G05270, ONIVA03G05290, ONIVA03G05320, ONIVA03G05330, ONIVA03G05360, ONIVA03G05370, ONIVA03G05400, ONIVA03G05430,
ONIVA03G05440, ONIVA03G05450, ONIVA03G05460, ONIVA03G05510, ONIVA03G05530, ONIVA03G05540, ONIVA03G05560, ONIVA03G05570, ONIVA03G05600, ONIVA03G05630, ONIVA03G05640, ONIVA03G05650, ONIVA03G05660, ONIVA03G05680, ONIVA03G05690, ONIVA03G05720, ONIVA03G05800, ONIVA03G05810, ONIVA03G05830, ONIVA03G05840, ONIVA03G05850, ONIVA03G05900, ONIVA03G05930, ONIVA03G05940, ONIVA03G05950,
ONIVA03G05980, ONIVA03G06000, ONIVA03G06010, ONIVA03G06020, ONIVA03G06060, ONIVA03G06100, ONIVA03G06150, ONIVA03G06240, ONIVA03G06270, ONIVA03G06310, ONIVA03G06320, ONIVA03G06340, ONIVA03G06350, ONIVA03G06420, ONIVA03G06440, ONIVA03G06490, ONIVA03G06500, ONIVA03G06510, ONIVA03G06560, ONIVA03G06580, ONIVA03G06600, ONIVA03G06620, ONIVA03G06640, ONIVA03G06700, ONIVA03G06710,
ONIVA03G06720, ONIVA03G06740, ONIVA03G06830, ONIVA03G06870, ONIVA03G06900, ONIVA03G06910, ONIVA03G06950, ONIVA03G06970, ONIVA03G07000, ONIVA03G07010, ONIVA03G07020, ONIVA03G07050, ONIVA03G07060, ONIVA03G07100, ONIVA03G07160, ONIVA03G07170, ONIVA03G07210, ONIVA03G07220, ONIVA03G07300, ONIVA03G07340, ONIVA03G07350, ONIVA03G07410, ONIVA03G07480, ONIVA03G07500, ONIVA03G07530,
ONIVA03G07540, ONIVA03G07550, ONIVA03G07580, ONIVA03G07590, ONIVA03G07600, ONIVA03G07620, ONIVA03G07720, ONIVA03G07730, ONIVA03G07740, ONIVA03G07810, ONIVA03G07820, ONIVA03G07880, ONIVA03G07890, ONIVA03G07900, ONIVA03G07910, ONIVA03G07940, ONIVA03G07960, ONIVA03G07970, ONIVA03G08100, ONIVA03G08110, ONIVA03G08140, ONIVA03G08200, ONIVA03G08310, ONIVA03G08320, ONIVA03G08330,
ONIVA03G08370, ONIVA03G08430, ONIVA03G08460, ONIVA03G08470, ONIVA03G08510, ONIVA03G08570, ONIVA03G08610, ONIVA03G08620, ONIVA03G08630, ONIVA03G08640, ONIVA03G08650, ONIVA03G08730, ONIVA03G08750, ONIVA03G08760, ONIVA03G08790, ONIVA03G08810, ONIVA03G08840, ONIVA03G08910, ONIVA03G08920, ONIVA03G08940, ONIVA03G08950, ONIVA03G08980, ONIVA03G09050, ONIVA03G09100, ONIVA03G09120

Regulon: ONIVA03G05350 targets
